Sulfur metabolism in Streptomyces scabrisporus DSM 41855
Subsystem of EMBL GEMs Streptomyces scabrisporus DSM 41855, a genome-scale metabolic model of Streptomyces scabrisporus DSM 41855. It holds 5 reactions and 4 genes.
The model file names no subsystems; reactions are grouped by the subsystem or pathway that their identifiers have in BiGG, VMH, KEGG or MetaCyc, so a group may be only a fragment of its pathway.

1. FMNH2 dependent monooxygenase
   Reduced FMN + O2 + Taurine -> Aminoacetaldehyde + FMN + H+ + H2O + Sulfite  (cytosol)
   Genes: WP_020557345.1

2. Aminoacetaldehyde oxidation
   Aminoacetaldehyde + H2O + NAD+ -> Glycine + 2 H+ + NADH  (cytosol)
   Genes: WP_020554681.1

3. MSHAMID
   H2O + Bimane conjugated mycothiol (mtb) -> 1D-myo-inositol 2-deoxy-D-glucopyranoside + Acetyl-cystine-bimane  (cytosol)
   Genes: WP_040878334.1

4. Mycothiol synthase
   Acetyl-CoA + Cys-1D-myo-inositol 2-deoxy-D-glucopyranoside -> CoA + Mycothiol (reduced)  (cytosol)
   Genes: WP_020552267.1

5. Metanesulfonate reductase  NADPH2, EC 1.8.2.2
   3 H2O + 3 NADP+ + Methanethiol <-> 4 H+ + Methanesulfonate + 3 NADPH  (cytosol)

Genes: WP_020554681.1, WP_020557345.1, WP_040878334.1, WP_020552267.1